# RNA polymerase - Pseudomonas rhodesiae
KEGG pathway prx03020
Organism: Pseudomonas rhodesiae (Prokaryotes > Bacteria > other Gammaproteobacteria > Pseudomonas)
Projected from a reference pathway through KEGG orthologs, so not all of it need apply to this organism.
Class: Genetic Information Processing > Transcription

[Genes]
rpoB (HRH33_24190): DNA-directed RNA polymerase subunit beta [K03043; EC 2.7.7.6]
rpoC (HRH33_24185): DNA-directed RNA polymerase subunit beta' [K03046; EC 2.7.7.6]
rpoA (HRH33_24030): DNA-directed RNA polymerase subunit alpha [K03040; EC 2.7.7.6]
rpoZ (HRH33_00165): DNA-directed RNA polymerase subunit omega [K03060; EC 2.7.7.6]
